Clusters of the STRING functional association network
Organism: Rhodobacter capsulatus SB 1003

DNA synthesis involved in DNA repair, and N-6 DNA Methylase: hsdR1, hsdM1, hsdS1, ADE84720.1, ADE84721.1
DNA translocase activity, and N6 adenine-specific DNA methyltransferase, N-terminal domain: hsdR2, hsdM2, hsdS2, ADE85077.1, hsdR3, hsdS3, hsdM3, ADE85675.1
Mixed, incl. RNA-directed DNA polymerase, and Protein of unknown function (DUF3696): ADE85020.1, ADE85021.1, ADE85032.1, ADE85065.1, ADE85066.1, ADE85067.1, ADE85078.1, ADE85079.1, ADE85748.1, ADE86296.1
RNA-directed DNA polymerase, and RNA-directed DNA polymerase activity: ADE85020.1, ADE85021.1, ADE85032.1, ADE85748.1, ADE86296.1
Protein of unknown function (DUF3696), and Endonuclease activity: ADE85065.1, ADE85066.1, ADE85067.1, ADE85078.1, ADE85079.1
Mixed, incl. Helicase activity, and WYL domain: ADE85037.1, ADE85038.1, ADE85039.1, ADE85040.1, mcrB, mcrC, ADE85043.1, ADE85044.1, ADE85045.1, ADE85046.1, ADE85047.1, ADE85048.1, ADE85049.1, ADE85050.1
Mixed, incl. PD-(D/E)XK nuclease superfamily, and WYL domain: ADE85040.1, mcrB, mcrC, ADE85043.1, ADE85044.1, ADE85045.1
SNF2, N-terminal, and Phospholipid transport: ADE85046.1, ADE85047.1, ADE85048.1, ADE85049.1, ADE85050.1
Response to virus, and cas1 solo endonuclease: cas2, cas1, ADE85033.1, ADE85034.1, ADE85052.1, ADE85053.1, ADE85054.1, ADE85055.1, ADE85056.1, cas1-2, cas2-2, ADE85092.1
Maintenance of DNA repeat elements, and Antiviral defense: ADE85053.1, ADE85054.1, ADE85055.1, ADE85056.1, cas1-2
Mixed, incl. Resolvase, N terminal domain, and Integrase/recombinase, N-terminal: ADE84467.1, ADE84468.1, ADE85019.1, ADE85062.1, ADE85662.1, ADE85663.1, ADE85664.1, ADE85665.1, ADE85666.1, ADE85668.1, ADE85751.1, ADE86297.1, ADE86298.1, ADE86299.1, ADE86300.1, ADE86301.1, ADE86302.1, ADE86303.1, ADE86304.1, ADE86305.1, ADE86657.1, ADE86658.1, pinE, ADE86660.1, ADE86661.1, ADE86662.1, ADE86663.1, ADE86664.1
Mixed, incl. Resolvase, N terminal domain, and Integrase/recombinase, N-terminal: ADE84467.1, ADE84468.1, ADE85019.1, ADE85062.1, ADE85662.1, ADE85663.1, ADE85664.1, ADE85665.1, ADE85666.1, ADE85668.1, ADE85751.1, ADE86297.1, ADE86657.1, ADE86658.1, pinE, ADE86660.1, ADE86661.1, ADE86662.1, ADE86663.1, ADE86664.1
Mixed, incl. Resolvase, N terminal domain, and Integrase/recombinase, N-terminal: ADE85019.1, ADE85062.1, ADE85662.1, ADE85663.1, ADE85664.1, ADE85665.1, ADE85666.1, ADE85668.1, ADE85751.1, ADE86297.1, ADE86657.1, ADE86658.1, pinE, ADE86660.1, ADE86661.1
Resolvase, N terminal domain, and Protein of unknown function DUF6538: ADE85019.1, ADE85668.1, ADE86297.1, pinE, ADE86660.1, ADE86661.1
Mixed, incl. Monocarboxylic acid transmembrane transporter activity, and Aminoacyltransferase activity: ADE85662.1, ADE85663.1, ADE85664.1, ADE85665.1, ADE85666.1
Mixed, incl. protein-DNA covalent cross-linking, and Cryptochrome/DNA photolyase, FAD-binding domain-like superfamily: ADE84467.1, ADE84468.1, ADE86662.1, ADE86663.1, ADE86664.1
Mixed, incl. Aminoglycoside phosphotransferase, and RF-1 domain: ADE87194.1, ADE87195.1, thrB, gabT2, ADE87198.1
Uncharacterized: ADE86298.1, ADE86299.1, ADE86300.1, ADE86301.1, ADE86302.1, ADE86303.1, ADE86304.1, ADE86305.1
Mostly uncharacterized, incl. Vacuole, and Gas vesicle protein GvpL/GvpF: ADE84667.1, ADE84668.1, gvpN, ADE84812.1, gvpO, gvpJ, ADE84815.1, ADE84816.1, gvpG, ADE84818.1, ADE84819.1, ADE84820.1, ADE84821.1, gvpK, pcl, ADE84824.1, ADE84825.1, pyp, ADE84827.1, ADE84828.1, ADE84829.1, ADE84830.1, ADE84831.1, gvpA, ADE84834.1, ADE84836.1, ADE84837.1, ADE84838.1, ADE85956.1, ADE85957.1, ADE85958.1, ADE85959.1, ADE85960.1, ADE85961.1, ADE85962.1, ADE85963.1, ADE86876.1, ADE86882.1, ADE86884.1
Mixed, incl. Vacuole, and Gas vesicle protein GvpL/GvpF: gvpN, ADE84812.1, gvpO, gvpJ, ADE84815.1, ADE84816.1, gvpG, ADE84818.1, ADE84819.1, ADE84820.1, ADE84821.1, gvpK, pcl, ADE84824.1, ADE84825.1, pyp, ADE84827.1, ADE84828.1, ADE84829.1, ADE84830.1, ADE84831.1, gvpA, ADE84834.1, ADE84836.1, ADE84837.1, ADE84838.1
Mixed, incl. Vacuole, and Gas vesicle protein GvpL/GvpF: gvpN, ADE84812.1, gvpO, gvpJ, ADE84815.1, ADE84816.1, gvpG, ADE84818.1, ADE84819.1, ADE84820.1, ADE84821.1, gvpK, gvpA, ADE84834.1, ADE84836.1, ADE84837.1, ADE84838.1
Mixed, incl. Gas vesicle protein GvpL/GvpF, and Vacuole: gvpN, ADE84812.1, gvpO, gvpJ, ADE84815.1, ADE84816.1, gvpG, ADE84818.1, ADE84819.1, ADE84820.1, ADE84821.1, gvpK
Mixed, incl. Vacuole, and Gas vesicle protein GvpL/GvpF: gvpN, gvpO, gvpJ, ADE84816.1, gvpG, ADE84819.1, gvpK
Mixed, incl. Vacuole, and Protein-disulfide reductase activity: gvpA, ADE84834.1, ADE84836.1, ADE84837.1, ADE84838.1
Mixed, incl. Photoreceptor activity, and Phenylpropanoid metabolic process: pcl, ADE84824.1, ADE84825.1, pyp, ADE84827.1
Mostly uncharacterized, incl. N-formylglutamate amidohydrolase, and Hydroxyacylglutathione hydrolase activity: ADE84667.1, ADE84668.1, ADE85956.1, ADE85957.1, ADE85958.1, ADE85959.1, ADE85960.1, ADE85961.1, ADE85962.1, ADE85963.1, ADE86876.1, ADE86882.1, ADE86884.1
Mixed, incl. Hydroxyacylglutathione hydrolase activity, and AhpD-like: ADE85959.1, ADE85960.1, ADE85961.1, ADE85962.1, ADE85963.1
Mixed, incl. N-formylglutamate amidohydrolase, and HTH-type transcriptional regulator RamB: ADE84667.1, ADE84668.1, ADE86876.1, ADE86882.1, ADE86884.1
Mixed, incl. Transglutaminase-like, and Domain of unknown function DUF403: ADE85383.1, ADE85384.1, ADE85385.1, ADE85386.1, ADE85387.1, ADE85388.1, ADE86526.1, ADE86527.1, ADE86528.1, ADE86529.1, ADE86531.1
Transglutaminase-like, and Cyclophilin-like domain superfamily: ADE85383.1, ADE85384.1, ADE85385.1, ADE85386.1, ADE85387.1, ADE85388.1
Mixed, incl. glutaminyl-tRNA synthase (glutamine-hydrolyzing) activity, and Amidase: gatB, ADE86480.1, ADE86481.1, gatA, gatC, ADE86484.1, ADE87054.1
Mixed, incl. Dipeptidase, and Proteasome subunit: ADE86526.1, ADE86527.1, ADE86528.1, ADE86529.1, ADE86531.1
Mostly uncharacterized, incl. Type I restriction enzyme R protein, N-terminal domain: ADE86666.1, ADE86667.1, ADE86668.1, ADE86669.1, ADE86670.1, ADE86671.1
Mixed, incl. Regulation of cell shape, and Penicillin binding: ADE83924.1, mtgA, uppP, ADE83930.1, ADE84145.1, ADE84294.1, murI, mrdB, mrdA, ADE84566.1, mreC, mreB, ftsW, murG, murC, murB, ddl, ftsQ, ftsA, ftsZ, murE, murF, mraY, murD, ADE85294.1, ADE85295.1, bcp, ADE85297.1, queA, ADE85299.1, ADE85300.1, alr, tgt, mltG, ADE85488.1, ADE85489.1, amiC, qor, mrcA, ftsI, ADE86111.1, mraW, mraZ, pepF, dat, dapE, lolA, ftsK, ADE87053.1, ADE87112.1
Mixed, incl. Regulation of cell shape, and Penicillin binding: ADE83924.1, mtgA, uppP, ADE83930.1, ADE84145.1, ADE84294.1, murI, mrdB, mrdA, ADE84566.1, mreC, mreB, ftsW, murG, murC, murB, ddl, ftsQ, ftsA, ftsZ, murE, murF, mraY, murD, alr, mltG, ADE85488.1, ADE85489.1, amiC, qor, mrcA, ftsI, ADE86111.1, mraW, mraZ, pepF, dat, dapE, lolA, ftsK, ADE87053.1, ADE87112.1
Mixed, incl. Regulation of cell shape, and Penicillin binding: ADE84145.1, ADE84294.1, murI, mrdB, mrdA, ADE84566.1, mreC, mreB, ftsW, murG, murC, murB, ddl, ftsQ, ftsA, ftsZ, murE, murF, mraY, murD, alr, mltG, ADE85488.1, ADE85489.1, amiC, mrcA, ftsI, ADE86111.1, mraW, mraZ, pepF, dat, dapE, lolA, ftsK, ADE87053.1, ADE87112.1
Mixed, incl. Regulation of cell shape, and Penicillin binding: ADE84145.1, ADE84294.1, murI, mrdB, mrdA, ADE84566.1, mreC, mreB, ftsW, murG, murC, murB, ddl, ftsQ, ftsA, ftsZ, murE, murF, mraY, murD, alr, mltG, mrcA, ftsI, ADE86111.1, mraW, mraZ, pepF, dat, ADE87112.1
Regulation of cell shape, and Cell division site: mrdB, mrdA, ADE84566.1, mreC, mreB, ftsW, murG, murC, murB, ddl, ftsQ, ftsA, ftsZ, murE, murF, mraY, murD, ftsI, ADE86111.1, mraW, mraZ
Peptidoglycan synthesis, and Cell division site: ftsW, murG, murC, murB, ddl, ftsQ, ftsA, ftsZ, murE, murF, mraY, murD
Peptidoglycan synthesis, and Cell cycle protein: ftsW, murG, murC, murB, ddl, ftsQ
